Nitrogen metabolism in Porphyrobacter donghaensis CCH1 A1
Subsystem of EMBL GEMs Porphyrobacter donghaensis CCH1 A1, a genome-scale metabolic model of Porphyrobacter donghaensis CCH1 A1. It holds 8 reactions and 8 genes.
The model file names no subsystems; reactions are grouped by the subsystem or pathway that their identifiers have in BiGG, VMH, KEGG or MetaCyc, so a group may be only a fragment of its pathway.

1. Allantoinase (ALLTN), EC 3.5.2.5
   Allantoin + H2O → Allantoate + H+  (cytosol)
   Genes: WP_073973719.1

2. Cyanate aminohydrolase (CYNTAH), EC 4.2.1.104
   Cyanate + 3 H+ + Bicarbonate → 2 CO2 + Ammonium  (cytosol)
   Genes: WP_054362431.1

3. GLYCL 2 (GLYCL_2), EC 2.1.2.10
   CO2 + 5,10-Methylenetetrahydrofolate + NADH + Ammonium → Glycine + NAD+ + 5,6,7,8-Tetrahydrofolate  (cytosol)
   Genes: WP_081095158.1

4. Carboxylic acid dissociation (H2CO3D)
   CO2 + H2O ⇌ Carbonic acid  (cytosol)
   Genes: WP_073973697.1 or WP_073973698.1

5. Nitrate reductase (Menaquinol-8) (periplasm) (NO3R2bpp), EC 1.7.99.4
   Menaquinol 8 [cytosol] + Nitrate [periplasm] → Menaquinone 8 [cytosol] + H2O [periplasm] + Nitrite [periplasm]

6. Nitric oxide dioxygenase (NODOy), EC 1.14.12.17
   NADPH + 2 Nitric oxide + 2 O2 → H+ + NADP+ + 2 Nitrate  (cytosol)
   Genes: WP_073973650.1 or WP_073974049.1

7. Ferredoxin-nitrate reductase (NAR_syn), EC 1.7.7.2
   2 H+ + Nitrate + 2 Reduced ferredoxin → H2O + Nitrite + 2 Oxidized ferredoxin  (cytosol)
   Genes: WP_066529961.1

8. Ureidoglycolate hydrolase (UGLYCH), EC 3.5.3.19
   2 H+ + H2O + (-)-Ureidoglycolate → CO2 + Glyoxylate + 2 Ammonium  (cytosol)

Genes: WP_073973719.1, WP_054362431.1, WP_081095158.1, WP_073973697.1, WP_073973698.1, WP_066529961.1, WP_073973650.1, WP_073974049.1